Pathway: alpha-Linolenic acid metabolism - Arthrobacter sunyaminii
KEGG pathway asun00592
Organism: Arthrobacter sunyaminii (Prokaryotes > Bacteria > Actinomycetota > Arthrobacter)
Derived from the reference map by orthology, which does not show that the pathway is active here.
Class: Metabolism > Lipid metabolism

[Reactions]
  OPC8-CoA => trans-2-Enoyl-OPC8-CoA. OPC8-CoA + FAD <=> trans-2-Enoyl-OPC8-CoA + FADH2 (R07888, EC 1.3.3.6). Catalysed by acyl-CoA oxidase: KG104_09565.
  3-Oxo-OPC8-CoA => OPC6-CoA. OPC6-CoA + Acetyl-CoA <=> CoA + 3-Oxo-OPC8-CoA (R07891, EC 2.3.1.16). Catalysed by acetyl-CoA acyltransferase: KG104_07500.
  OPC6-CoA => trans-2-Enoyl-OPC6-CoA. OPC6-CoA + FAD <=> trans-2-Enoyl-OPC6-CoA + FADH2 (R07892, EC 1.3.3.6). Catalysed by acyl-CoA oxidase: KG104_09565.
  3-Oxo-OPC6-CoA => OPC4-CoA. OPC4-CoA + Acetyl-CoA <=> CoA + 3-Oxo-OPC6-CoA (R07895, EC 2.3.1.16). Catalysed by acetyl-CoA acyltransferase: KG104_07500.
  OPC4-CoA => trans-2-Enoyl-OPC4-CoA. OPC4-CoA + FAD <=> trans-2-Enoyl-OPC4-CoA + FADH2 (R07896, EC 1.3.3.6). Catalysed by acyl-CoA oxidase: KG104_09565.
  3-Oxo-OPC4-CoA => (+)-7-Isojasmonic acid CoA. (+)-7-Isojasmonic acid CoA + Acetyl-CoA <=> CoA + 3-Oxo-OPC4-CoA (R07899, EC 2.3.1.16). Catalysed by acetyl-CoA acyltransferase: KG104_07500.

[Compounds on the reference map, across all species]
Phosphatidylcholine; (9S,13S,15Z)-12-Oxophyto-10,15-dienoate; (9Z,15Z)-(13S)-12,13-Epoxyoctadeca-9,11,15-trienoic acid; (9S,13S,15Z)-12-Oxo-10,11-dihydrophyto-15-enoate; 13(S)-HPOT; (9Z,12Z,15Z)-Octadecatrienoic acid; (-)-Jasmonic acid; 3-Hexenol; Methyl jasmonate; Stearidonic acid; Traumatic acid; Traumatin; 3-Hexenal; 12-Oxo-9(Z)-dodecenoic acid; 13(S)-HOT; (+)-7-Isojasmonic acid; (+)-7-Isomethyljasmonate; Etherolenic acid; Colnelenic acid; 9(S)-HPOT; 9-Oxononanoic acid; 3,6-Nonadienal; 9,10-EOT; 10-OPDA; 9(S)-HOT; OPC8-CoA; trans-2-Enoyl-OPC8-CoA; 3-Oxo-OPC8-CoA; OPC6-CoA; trans-2-Enoyl-OPC6-CoA; 3-Oxo-OPC6-CoA; OPC4-CoA; trans-2-Enoyl-OPC4-CoA; 3-Oxo-OPC4-CoA; (+)-7-Isojasmonic acid CoA; 2(R)-HPOT; 2(R)-HOT; Heptadecatrienal; Norlinolenic acid; Volicitin; 17-Hydroxylinolenic acid; (3Z)-Hex-3-en-1-yl acetate; 9-Hydroxy-12-oxo-10(E),15(Z)-octadecadienoic acid; 9-Hydroxy-12-oxo-15(Z)-octadecenoic acid
